Organism: Leucothrix pacifica. Proteins placed by automatic annotation (unreviewed entries).

Member: 3-deoxy-8-phosphooctulonate synthase (EC 2.5.1.55). Genes: kdsA (DKW60_16225, A0A317C8X2)
  D-arabinose 5-phosphate + phosphoenolpyruvate + H2O = 3-deoxy-alpha-D-manno-2-octulosonate-8-phosphate + phosphate [RHEA:14053]

Pathway: lipopolysaccharide biosynthesis (bacterial outer membrane biogenesis) in Leucothrix pacifica.
